Thiamine diphosphate biosynthesis in Eubacterium ruminantium

Class: Cofactor biosynthesis. Proteins placed by automatic annotation (unreviewed entries).

Sub-pathway: thiamine phosphate from 4-amino-2-methyl-5-diphosphomethylpyrimidine and 4-methyl-5-(2-phosphoethyl)-thiazole
Step 1 of 1: thiamine phosphate synthase (EC 2.5.1.3). Genes: thiE (SAMN02745110_00802, A0A1T4LDH2)
  2-[(2R,5Z)-2-carboxy-4-methylthiazol-5(2H)-ylidene]ethyl phosphate + 4-amino-2-methyl-5-(diphosphooxymethyl)pyrimidine + 2 H(+) = thiamine phosphate + CO2 + diphosphate [RHEA:47844]
  4-methyl-5-(2-phosphooxyethyl)-thiazole + 4-amino-2-methyl-5-(diphosphooxymethyl)pyrimidine + H(+) = thiamine phosphate + diphosphate [RHEA:22328]
  2-(2-carboxy-4-methylthiazol-5-yl)ethyl phosphate + 4-amino-2-methyl-5-(diphosphooxymethyl)pyrimidine + 2 H(+) = thiamine phosphate + CO2 + diphosphate [RHEA:47848]

Not placed at a step:
Member: tRNA uracil 4-sulfurtransferase (EC 2.8.1.4). Genes: thiI (SAMN02745110_00882, A0A1T4LR05)
  [ThiI sulfur-carrier protein]-S-sulfanyl-L-cysteine + a uridine in tRNA + 2 reduced [2Fe-2S]-[ferredoxin] + ATP + H(+) = [ThiI sulfur-carrier protein]-L-cysteine + a 4-thiouridine in tRNA + 2 oxidized [2Fe-2S]-[ferredoxin] + AMP + diphosphate [RHEA:24176]
  [ThiS sulfur-carrier protein]-C-terminal Gly-Gly-AMP + S-sulfanyl-L-cysteinyl-[cysteine desulfurase] + AH2 = [ThiS sulfur-carrier protein]-C-terminal-Gly-aminoethanethioate + L-cysteinyl-[cysteine desulfurase] + A + AMP + 2 H(+) [RHEA:43340]
Member: phosphomethylpyrimidine synthase (EC 4.1.99.17). Genes: thiC (SAMN02745110_00819, A0A1T4LER0)
  5-amino-1-(5-phospho-beta-D-ribosyl)imidazole + S-adenosyl-L-methionine = 4-amino-2-methyl-5-(phosphooxymethyl)pyrimidine + CO + 5'-deoxyadenosine + formate + L-methionine + 3 H(+) [RHEA:24840]
Member: thiazole synthase (EC 2.8.1.10). Genes: thiG (SAMN02745110_00845, A0A1T4LGQ3)
  [ThiS sulfur-carrier protein]-C-terminal-Gly-aminoethanethioate + 2-iminoacetate + 1-deoxy-D-xylulose 5-phosphate = [ThiS sulfur-carrier protein]-C-terminal Gly-Gly + 2-[(2R,5Z)-2-carboxy-4-methylthiazol-5(2H)-ylidene]ethyl phosphate + 2 H2O + H(+) [RHEA:26297]
